Organism: Nodularia spumigena UHCC 0039, genome GCF_003054475.1 (Cyanobacteriota); 3 of 5 orthologous groups of one pathway present.

- XapA, Purine nucleoside phosphorylase (COG0005; EC 2.4.2.1): BMF81_RS22690 (WP_006197720.1, 291 aa)
- Apt, Adenine/guanine phosphoribosyltransferases (COG0503; EC 2.4.2.7): BMF81_RS17020 (WP_006194626.1, 172 aa)
- Hpt1, Hypoxanthine phosphoribosyltransferase (COG2236; EC  2.4.2.8;EC 2.4.2.22): BMF81_RS07595 (WP_006198891.1, 173 aa)
Not found in this genome: DeoD (COG0813), HptA (COG0634)

Pathway or system: Purine salvage.
